Trehalose biosynthesis I

Organism: Oryza australiensis
Source: Plant Reactome R-OAU-1119516; GO: trehalose biosynthetic process (GO:0005992)

Inferred computationally, by protein orthology, from the curated rice pathway; names of forms and residue numbers follow that pathway's proteins.

Part of: Carbohydrate metabolism

Steps in order:

Step 1. alpha,alpha-trehalose-phosphate synthase (UDP-forming)
Reaction: G6P + UDP-Glc -> UDP + αα-T6P + H+
Compartment: cytosol
Catalyst: alpha,alpha-trehalose-phosphate synthase (UDP-forming), alpha,alpha-trehalose-phosphate synthase (UDP-forming) activity (EC 2.4.1.15)
Where:
  G6P = alpha-D-glucose 6-phosphate(2-)
  UDP-Glc = UDP-alpha-D-glucose(2-)
  αα-T6P = alpha,alpha-trehalose 6-phosphate
  alpha,alpha-trehalose-phosphate synthase (UDP-forming) = any of Homologues of trehalose synthase (LOC_OS09G23350.1), Homologues of trehalose-6-phosphate synthase (LOC_OS05G44210.1), Homologues of trehalose phosphatase (LOC_OS12G32130.1)
  Homologues of trehalose synthase (LOC_OS09G23350.1) = any of AuLcomp15750_c0_seq1, AuLcomp15749_c0_seq1
  Homologues of trehalose-6-phosphate synthase (LOC_OS05G44210.1) = any of AuLcomp34370_c0_seq1, AuLcomp34377_c0_seq1
  Homologues of trehalose phosphatase (LOC_OS12G32130.1) = any of AuLcomp329061_c0_seq1, AuLcomp325157_c0_seq1
Followed by: step 2

Step 2. Trehalose-phosphatase
Reaction: αα-T6P + H2O -> alpha,alpha'-trehalose + Pi
Compartment: cytosol
Catalyst: Homologues of trehalose-phosphatase (LOC_Os10g40550), trehalose-phosphatase activity (EC 3.1.3.12)
Where:
  Homologues of trehalose-phosphatase (LOC_Os10g40550) = any of AuLcomp38034_c0_seq1, AuLcomp38049_c0_seq1

Participating genes (8): AuLcomp15749_c0_seq1, AuLcomp15750_c0_seq1, AuLcomp325157_c0_seq1, AuLcomp329061_c0_seq1, AuLcomp34370_c0_seq1, AuLcomp34377_c0_seq1, AuLcomp38034_c0_seq1, AuLcomp38049_c0_seq1